A KEGG organism pathway
Organism: Actinoalloteichus caeruleus (Prokaryotes > Bacteria > Actinomycetota > Actinoalloteichus)
The steps and any description are KEGG's general ones. This genome's genes are matched to them by orthology.
Only part of this genome's gene assignments is listed here.

Reactions:
Sulfate <=> Adenylyl sulfate. ATP + Sulfate <=> Diphosphate + Adenylyl sulfate (R00529, EC 2.7.7.4). Catalysed by sulfate adenylyltransferase subunit 2: cysD (ACOJVX_19150).

Name of this pathway: Sulfur metabolism - Actinoalloteichus caeruleus
KEGG pathway acau00920
Class: Metabolism > Energy metabolism

Sulfur is an essential element for life and the metabolism of organic sulfur compounds plays an important role in the global sulfur cycle. Sulfur occurs in various oxidation states ranging from +6 in sulfate to -2 in sulfide (H2S). Sulfate reduction can occur in both an energy consuming assimilatory pathway and an energy producing dissimilatory pathway. The assimilatory pathway, which is found in a wide range of organisms, produces reduced sulfur compounds for the biosynthesis of S-containing amino acids and does not lead to direct excretion of sulfide. In the dissimilatory pathway, which is restricted to obligatory anaerobic bacterial and archaeal lineages, sulfate (or sulfur) is the terminal electron acceptor of the respiratory chain producing large quantities of inorganic sulfide. Both pathways start from the activation of sulfate by reaction with ATP to form adenylyl sulfate (APS). In the assimilatory pathway APS is converted to 3'-phosphoadenylyl sulfate (PAPS) and then reduced to sulfite, and sulfite is further reduced to sulfide by the assimilatory sulfite reductase. In the dissimilatory pathway APS is directly reduced to sulfite, and sulfite is further reduced to sulfide by the dissimilatory sulfite reductase. The capacity for oxidation of sulfur is quite widespread among bacteria and archaea, comprising phototrophs and chemolithoautotrophs. The SOX (sulfur-oxidation) system is a well-known sulfur oxidation pathway and is found in both photosynthetic and non-photosynthetic sulfur-oxidizing bacteria. Green sulfur bacteria and purple sulfur bacteria carry out anoxygenic photosynthesis with reduced sulfur compounds such as sulfide and elemental sulfur, as well as thiosulfate (in some species with the SOX system), as the electron donor for photoautotrophic growth. In some chemolithoautotrophic sulfur oxidizers (such as Thiobacillus denitrificans), it has been suggested that dissimilatory sulfur reduction enzymes operate in the reverse direction, forming a sulfur oxidation pathway from sulfite to APS and then to sulfate.
